Path2Models BMID000000142733: Inositol phosphate metabolism
Organism: Thielavia heterothallica (strain ATCC 42464 / BCRC 31852 / DSM 1799)
17 reactions and 15 genes.
The model assigns no subsystems; reactions are grouped by the KEGG pathway of their KEGG reaction, so a group may be only a fragment of its pathway. Arrows are two-way because the pipeline did not curate directions.

1. D-glyceraldehyde-3-phosphate aldose-ketose-isomerase, EC 5.3.1.1
   glycerone phosphate <=> D-glyceraldehyde 3-phosphate  (intracellular)
   Genes: MYCTH_2304931 or MYCTH_39694

2. myo-Inositol:oxygen oxidoreductase, EC 1.13.99.1
   H(+) + H2O + D-glucopyranuronate <=> myo-inositol + dioxygen  (intracellular)
   Genes: MYCTH_111314

3. 1D-myo-Inositol 4-phosphate phosphohydrolase, EC 3.1.3.25
   H2O + 1D-myo-inositol 4-phosphate(2-) <=> myo-inositol + phosphate  (intracellular)
   Genes: MYCTH_2067418 or MYCTH_2309971

4. 1D-myo-Inositol 3-phosphate phosphohydrolase, EC 3.1.3.25
   H2O + 1D-myo-inositol 3-phosphate(2-) <=> myo-inositol + phosphate  (intracellular)
   Genes: MYCTH_2067418 or MYCTH_2309971

5. 1D-myo-Inositol 1-phosphate phosphohydrolase, EC 3.1.3.25
   H2O + 1D-myo-inositol 1-phosphate(2-) <=> myo-inositol + phosphate  (intracellular)
   Genes: MYCTH_2067418 or MYCTH_2309971

6. CDP-diacylglycerol:myo-inositol 3-phosphatidyltransferase, EC 2.7.8.11
   H(+) + CMP + a 1-phosphatidyl-1D-myo-inositol <=> myo-inositol + a CDP-diacylglycerol  (intracellular)
   Genes: MYCTH_2311495

7. 1D-myo-inositol-3-phosphate lyase (isomerizing), EC 5.5.1.4
   beta-D-glucose 6-phosphate(2-) <=> 1D-myo-inositol 3-phosphate(2-)  (intracellular)
   Genes: MYCTH_66338

8. ATP:1-phosphatidyl-1D-myo-inositol-4-phosphate 5-phosphotransferase, EC 2.7.1.154, 2.7.1.68
   H(+) + 1-phosphatidyl-1D-myo-inositol 3,4-bisphosphate + ADP <=> 1-phosphatidyl-1D-myo-inositol 4-phosphate + ATP  (intracellular)
   Genes: MYCTH_2308809

9. ATP:1-Phosphatidyl-1D-myo-inositol 4-phosphotransferase, EC 2.7.1.67
   H(+) + 1-phosphatidyl-1D-myo-inositol 4-phosphate + ADP <=> ATP + a 1-phosphatidyl-1D-myo-inositol  (intracellular)
   Genes: MYCTH_2296575 or MYCTH_2305205

10. ATP:1-phosphatidyl-1D-myo-inositol 3-phosphotransferase, EC 2.7.1.137
   H(+) + 1-phosphatidyl-1D-myo-inositol 5-phosphate(3-) + ADP <=> ATP + a 1-phosphatidyl-1D-myo-inositol  (intracellular)
   Genes: MYCTH_40109

11. 1-Phosphatidyl-D-myo-inositol inositolphosphohydrolase, EC 3.1.4.3, 4.6.1.13
   H2O + a 1-phosphatidyl-1D-myo-inositol <=> 1,2-diacyl-sn-glycerol + 1D-myo-inositol 1-phosphate(2-)  (intracellular)
   Genes: MYCTH_2294314

12. 1-Phosphatidyl-1D-myo-inositol-4,5-bisphosphate inositoltrisphosphohydrolase, EC 3.1.4.11
   H2O + 1-phosphatidyl-1D-myo-inositol 3,4-bisphosphate <=> H(+) + 1D-myo-inositol 1,4,5-trisphosphate + 1,2-diacyl-sn-glycerol  (intracellular)
   Genes: MYCTH_2300779

13. 1-Phosphatidyl-1D-myo-inositol 3-phosphate 3-phosphohydrolase, EC 3.1.3.-, 3.1.3.64
   H2O + 1-phosphatidyl-1D-myo-inositol 5-phosphate(3-) <=> a 1-phosphatidyl-1D-myo-inositol + phosphate  (intracellular)
   Genes: MYCTH_40109

14. Phosphatidyl-myo-inositol-4,5-bisphosphate 4-phosphohydrolase, EC 3.1.3.36, 3.1.3.64
   H2O + 1-phosphatidyl-1D-myo-inositol 3,4-bisphosphate <=> 1-phosphatidyl-1D-myo-inositol 4-phosphate + phosphate  (intracellular)
   Genes: MYCTH_2308809

15. ATP:1-phosphatidyl-1D-myo-inositol-3-phosphate 5-phosphotransferase, EC 2.7.1.150
   H(+) + ADP + 1-phosphatidyl-1D-myo-inositol 3,5-bisphosphate <=> ATP + 1-phosphatidyl-1D-myo-inositol 5-phosphate(3-)  (intracellular)
   Genes: MYCTH_2294543

16. 3-Oxopropanoate:NAD+ oxidoreductase (decarboxylating, CoA-acetylating), EC 1.2.1.-, 1.2.1.18, 1.2.1.27
   CoA + 3-oxopropanoate + NAD(+) <=> NADH(2-) + CO(2) + acetyl-CoA(4-)  (intracellular)
   Genes: MYCTH_76126

17. 3-Oxopropanoate:NADP+ oxidoreductase (decarboxylating, CoA-acetylating), EC 1.2.1.-, 1.2.1.18
   CO(2) + acetyl-CoA(4-) + NADPH <=> CoA + 3-oxopropanoate + NADP(+)  (intracellular)
   Genes: MYCTH_76126